Lysine metabolism in Pseudomonas pohangensis DSM 17875
Subsystem of EMBL GEMs Pseudomonas pohangensis DSM 17875, a genome-scale metabolic model of Pseudomonas pohangensis DSM 17875. It holds 16 reactions and 9 genes.
The model file names no subsystems; reactions are grouped by the subsystem or pathway that their identifiers have in BiGG, VMH, KEGG or MetaCyc, so a group may be only a fragment of its pathway.

- L-Lysine + O2 -> CO2 + H+ + H2O + 5-Aminopentanamide in the cytosol. Lysine oxygenase (EC 1.13.12.2), no gene assigned.
- H2O + 5-Aminopentanamide -> 5-Aminopentanoate + Ammonia in the cytosol. APENTAMAH (EC 3.5.1.30), encoded by WP_090195469.1.
- 2-Oxoglutarate + 5-Aminopentanoate <-> L-Glutamate + 5-Oxopentanoate in the cytosol. 5-aminopentanoate:2-oxoglutarate aminotransferase (EC 2.6.1.48), encoded by WP_090192563.1 or WP_090197689.1.
- L-Glutamate + 2 Oxoadipate <-> 2-Oxoglutarate + L 2 Aminoadipate in the cytosol. 2 aminoadipate transaminase (EC 2.6.1.39), no gene assigned.
- 2-Oxoglutarate + D-Lysine <-> D-Glutamate + 6-Amino-2-oxohexanoate in the cytosol. D Lysine2 oxoglutarate aminotransferase, no gene assigned.
- 6-Amino-2-oxohexanoate <-> H2O + Delta1-Piperideine-2-carboxylate in the cytosol. PPD2CSPp spontaneous cyclization reaction, no gene assigned.
- H+ + Nicotinamide adenine dinucleotide phosphate - reduced + Delta1-Piperideine-2-carboxylate -> Nicotinamide adenine dinucleotide phosphate + L-Pipecolate in the cytosol. L PipecolateNADP 2 oxidoreductase (EC 1.5.1.21), no gene assigned.
- O2 + L-Pipecolate -> H+ + Hydrogen peroxide + 2,3,4,5-Tetrahydropyridine-2-carboxylate in the cytosol. L Pipecolateoxygen 1 6 oxidoreductase (EC 1.5.3.7), no gene assigned.
- H+ + H2O + 2,3,4,5-Tetrahydropyridine-2-carboxylate <-> L 2 Aminoadipate 6 semialdehyde in the cytosol. AAPSAS (EC 1.2.1.31, 1.4.1.18), no gene assigned.
- H2O + Nicotinamide adenine dinucleotide + L 2 Aminoadipate 6 semialdehyde -> 2 H+ + Nicotinamide adenine dinucleotide - reduced + L 2 Aminoadipate in the cytosol. L-aminoadipate-semialdehyde dehydrogenase (NADH) (EC 1.2.1.31), no gene assigned.
- H2O + Nicotinamide adenine dinucleotide + 5-Oxopentanoate -> 2 H+ + Nicotinamide adenine dinucleotide - reduced + Glutarate in the cytosol. Glutarate-semialdehyde:NAD+ oxidoreductase (EC 1.2.1.20), encoded by WP_090192562.1 or WP_090193124.1 or WP_090196410.1.
- ATP + Coenzyme A + Glutarate -> ADP + Phosphate + Glutaryl-CoA in the cytosol. Glutaryl-CoA synthetase (EC 6.2.1.6), no gene assigned.
- Flavin adenine dinucleotide oxidized + H+ + Glutaryl-CoA -> Crotonoyl-CoA + CO2 + Flavin adenine dinucleotide reduced in the cytosol. Glutaryl-CoA dehydrogenase (citosol) (EC 1.3.99.7), encoded by WP_090197593.1.
- L-Lysine <-> D-Lysine in the cytosol. Lysine racemase (EC 5.1.1.9), no gene assigned.
- H+ + 2 Oxoadipate + Lipoamide -> CO2 + S-Glutaryldihydrolipoamide in the cytosol. 2 Oxoadipatelipoamde 2 oxidoreductase decarboxylating and acceptor succinylating (EC 1.2.4.2), encoded by WP_090193954.1.
- Coenzyme A + S-Glutaryldihydrolipoamide -> Dihydrolipoamide + Glutaryl-CoA in the cytosol. Glutaryl CoAdihydrolipoamide S succinyltransferase (EC 2.3.1.61), encoded by WP_090193956.1.